Spermidine biosynthesis in Rhizobacter gummiphilus

Class: Amine and polyamine biosynthesis. Proteins placed by automatic annotation (unreviewed entries).

Sub-pathway: spermidine from putrescine
Step 1 of 1: spermidine synthase (EC 2.5.1.16). Genes: speE (A4W93_26490, A0A1W6LG25)
  S-adenosyl 3-(methylsulfanyl)propylamine + putrescine = S-methyl-5'-thioadenosine + spermidine + H(+) [RHEA:12721]
